CTP biosynthesis via de novo pathway in Desulfallas thermosapovorans DSM 6562

Class: Pyrimidine metabolism. Proteins placed by automatic annotation (unreviewed entries).

Sub-pathway: UDP from UMP (UMPK route)
Step 1 of 1: UMP kinase (EC 2.7.4.22). Genes: pyrH (LX24_00189, A0A5S4ZYH2)
  UMP + ATP = UDP + ADP [RHEA:24400]

Sub-pathway: CTP from UDP
Step 2 of 2: CTP synthase (glutamine hydrolyzing) (EC 6.3.4.2). Genes: pyrG (LX24_00996, A0A5S4ZU68)
  UTP + L-glutamine + ATP + H2O = CTP + L-glutamate + ADP + phosphate + 2 H(+) [RHEA:26426]
  L-glutamine + H2O = L-glutamate + NH4(+) [RHEA:15889]
  UTP + NH4(+) + ATP = CTP + ADP + phosphate + 2 H(+) [RHEA:16597]
